Protein lipoylation via endogenous pathway in Catellatospora bangladeshensis

Class: Protein modification. Proteins placed by automatic annotation (unreviewed entries).

Sub-pathway: protein N(6)-(lipoyl)lysine from octanoyl-[acyl-carrier-protein]
Step 1 of 2: lipoyl(octanoyl) transferase (EC 2.3.1.181). Genes: lipB (Cba03nite_02510, A0A8J3J6A6)
  octanoyl-[ACP] + L-lysyl-[protein] = N(6)-octanoyl-L-lysyl-[protein] + holo-[ACP] + H(+) [RHEA:17665]
Step 2 of 2: lipoyl synthase (EC 2.8.1.8). Genes: lipA (Cba03nite_02450, A0A8J3NH46)
  [[Fe-S] cluster scaffold protein carrying a second [4Fe-4S](2+) cluster] + N(6)-octanoyl-L-lysyl-[protein] + 2 oxidized [2Fe-2S]-[ferredoxin] + 2 S-adenosyl-L-methionine + 4 H(+) = [[Fe-S] cluster scaffold protein] + N(6)-[(R)-dihydrolipoyl]-L-lysyl-[protein] + 4 Fe(3+) + 2 hydrogen sulfide + 2 5'-deoxyadenosine + 2 L-methionine + 2 reduced [2Fe-2S]-[ferredoxin] [RHEA:16585]
